Organism: Sphingomonas sinipercae. Proteins placed by automatic annotation (unreviewed entries).

Sub-pathway: pyridoxine 5'-phosphate from D-erythrose 4-phosphate
Step 4 of 5: 4-hydroxythreonine-4-phosphate dehydrogenase (EC 1.1.1.262). Genes: pdxA (G7078_05270, A0A6G7ZMP4)
  4-(phosphooxy)-L-threonine + NAD(+) = 3-amino-2-oxopropyl phosphate + CO2 + NADH [RHEA:32275]
Step 5 of 5: pyridoxine 5'-phosphate synthase (EC 2.6.99.2). Genes: pdxJ (G7078_00035, A0A6G7ZK76)
  3-amino-2-oxopropyl phosphate + 1-deoxy-D-xylulose 5-phosphate = pyridoxine 5'-phosphate + phosphate + 2 H2O + H(+) [RHEA:15265]

Pathway: pyridoxine 5'-phosphate biosynthesis (cofactor biosynthesis) in Sphingomonas sinipercae.
